Protein ubiquitination in Phaethon lepturus

Class: Protein modification. Proteins placed by automatic annotation (unreviewed entries).

Member: small monomeric GTPase (EC 3.6.5.2). Genes: N335_07663 (A0A091TNY0)
  GTP + H2O = GDP + phosphate + H(+) [RHEA:19669]
Other members. Genes: N335_12566 (A0A091T3K1), N335_13514 (A0A091T5Q3), N335_10895 (A0A091T627), N335_04589 (A0A091T6F6), N335_10394 (A0A091T762), N335_10289 (A0A091T7N2), N335_06536 (A0A091T7U1), N335_12141 (A0A091T974), N335_05808 (A0A091T9Q3), N335_02009 (A0A091T9U7), N335_08289 (A0A091T9V0), N335_11275 (A0A091T9W3), N335_10402 (A0A091T9Y0), N335_11690 (A0A091TAM4), N335_03500 (A0A091TAU8), N335_01404 (A0A091TB61), N335_03566 (A0A091TBI0), N335_07337 (A0A091TBN2), N335_11743 (A0A091TBS5), N335_14408 (A0A091TD15), N335_13725 (A0A091TDT5), N335_10711 (A0A091TDZ1), N335_12000 (A0A091TF05), N335_11237 (A0A091TFL7), N335_05652 (A0A091TGT1), N335_08326 (A0A091TGT8), N335_11479 (A0A091TJ34), N335_03166 (A0A091TK34), N335_05699 (A0A091TKQ0), N335_05662 (A0A091TL50), N335_13473 (A0A091TL65), N335_10858 (A0A091TL73), N335_06188 (A0A091TM28), N335_05164 (A0A091TM34), N335_05374 (A0A091TMC3), N335_13675 (A0A091TMS2), N335_02904 (A0A091TMS9), N335_07602 (A0A091TND7), N335_02020 (A0A091TQ72), N335_11613 (A0A091TRW1), N335_06057 (A0A091TSE0), N335_14506 (A0A091TU18), N335_05784 (A0A091TUE8), N335_13306 (A0A091TW34), N335_06898 (A0A091TXR5), N335_03073 (A0A091TYS3), N335_07208 (A0A091TZP2), N335_06104 (A0A091U6X6), N335_14077 (A0A091U9C2), N335_11679 (A0A091U9Y5), N335_06247 (A0A091UCD0), N335_10088 (A0A091UCI9), N335_07905 (A0A091UFS6), N335_10839 (A0A091UFV8), N335_11997 (A0A091UFW8), N335_07958 (A0A091UGG1), N335_01583 (A0A091UHI0), N335_05651 (A0A091UJP2), N335_08575 (A0A091UKE6), N335_11400 (A0A091ULX6), N335_13291 (A0A091UN13), N335_12223 (A0A091UQQ6), N335_05231 (A0A091US01), N335_05531 (A0A091US44), N335_00637 (A0A091UXA2)
